Pathway: Carbon fixation pathways in prokaryotes - Rubrobacter marinus
KEGG pathway rmar00720
Organism: Rubrobacter marinus (Prokaryotes > Bacteria > Actinomycetota > Rubrobacter)
The steps and any description are KEGG's general ones. This genome's genes are matched to them by orthology.
Class: Metabolism > Energy metabolism

Carbon fixation is an important pathway for autotrophs living in various environments. Plants and cyanobacteria fix CO2 as organic compounds using solar energy mainly by the reductive pentose phosphate cycle (also called Calvin cycle, Calvin-Benson cycle, or Calvin-Benson-Bassham cycle). There are, at least, five additional carbon fixation pathways known to exist in autotrophic bacteria and archaea, which differ in reducing compounds, energy source, and oxygen sensitivity of enzymes. (i) The reductive citric acid cycle (Arnon-Buchanan cycle) is found in microaerophiles and anaerobes, such as green sulfur bacteria. In one complete turn of this cycle, four molecules of CO2 are fixed by the enzymes that are sensitive to oxygen, resulting in the production of one molecule of oxaloacetate, which is itself an intermediate of the cycle. (ii) The reductive acetyl-CoA pathway (Wood-Ljungdahl pathway) is found in strictly anaerobic bacteria and archaea (Proteobacteria, Planctomycetes, Spirochaetes, and Euryarchaeota), some of which are methane-forming. A bifunctional enzyme, carbon monoxide dehydrogenase/acetyl-CoA synthase, catalyzes the reactions from CO2 to CO and from CO2 to a methyl group, and then to generate acetyl-CoA. (iii) The 3-hydroxypropionate bicycle is found in some green non-sulphur bacteria of the family Chloroflexaceae. In one complete turn of this bicycle, three molecules of bicarbonate are converted into one molecule of pyruvate. In addition, this bicycle provides the secondary benefit of useful intermediates for biosynthesis: acetyl-CoA, glyoxylate, and succinyl-CoA. (iv) The hydroxypropionate-hydroxybutyrate cycle is found in aerobic Crenarchaeota, Acidianus, Metallosphaera, and Sulfolobales. Some of the intermediates and the carboxylation reactions are the same as in the 3-hydroxypropionate bicycle. One complete turn of this cycle generates two molecules of acetyl-CoA, one of which is reutilized in the the cycle and the other is removed for cell material biosynthesis. (v) The dicarboxylate-hydroxybutyrate cycle was named after its intermediates: succinate (a kind of dicarboxylate) and hydroxybutyrate. This cycle has been found only in Ignicoccus hospitals, a strictly anaerobic hyperthermophilic archaea. Recent genome study suggests that this cycle may exist in Desulfurococcales (to which Ignicoccus belongs) and Thermoproteales (a taxon close to the origin of archaea). The first half of the cycle, from acetyl-CoA to succinate-CoA, corresponds to the reductive citric acid cycle and the latter half of the cycle, from succinate-CoA to two molecules of acetyl-CoA, corresponds to the hydroxypropionate-hydroxybutyrate cycle.

## Reductive citrate cycle (Arnon-Buchanan cycle) (module M00173, partly present)
(1) Acetyl-CoA => Pyruvate. Reaction R01196 or R10866. No gene is listed for this step.
(2) Pyruvate => Phosphoenolpyruvate. Reaction R00199 or R00206. No gene is listed for this step.
(3) Phosphoenolpyruvate => Oxaloacetate. Orthophosphate + Oxaloacetate <=> H2O + Phosphoenolpyruvate + CO2 (R00345, EC 4.1.1.31). Catalysed by phosphoenolpyruvate carboxylase: GBA65_10130.
* Alternative to steps 2-3: Pyruvate => Oxaloacetate. ATP + Pyruvate + HCO3- <=> ADP + Orthophosphate + Oxaloacetate (R00344, EC 6.4.1.1). Catalysed by pyruvate carboxylase: GBA65_03875.
(4) Oxaloacetate => (S)-Malate. (S)-Malate + NAD+ <=> Oxaloacetate + NADH + H+ (R00342, EC 1.1.1.37). Catalysed by malate dehydrogenase: GBA65_11580.
(5) (S)-Malate <=> Fumarate. (S)-Malate <=> Fumarate + H2O (R01082, EC 4.2.1.2). Catalysed by fumarate hydratase subunit beta: GBA65_08285; fumarate hydratase, class II: GBA65_04375.
(6) Fumarate <=> Succinate. Quinone + Succinate <=> Hydroquinone + Fumarate (R02164, EC 1.3.5.1). Catalysed by succinate dehydrogenase flavoprotein subunit: GBA65_00060; succinate dehydrogenase iron-sulfur subunit: GBA65_00065.
(7) Succinate => Succinyl-CoA. ATP + Succinate + CoA <=> ADP + Orthophosphate + Succinyl-CoA (R00405, EC 6.2.1.5). Catalysed by succinyl-CoA synthetase beta subunit: sucC (GBA65_11650).
(8) Succinyl-CoA => 2-Oxoglutarate. Reaction R01197. No gene is listed for this step.
(9) 2-Oxoglutarate => Isocitrate. Reaction R00267. No gene is listed for this step.
(10) Isocitrate => cis-Aconitate. Isocitrate <=> cis-Aconitate + H2O (R01900, EC 4.2.1.3). Catalysed by aconitate hydratase A / 2-methylisocitrate dehydratase: GBA65_06200.
(11) cis-Aconitate => Citrate. Citrate <=> cis-Aconitate + H2O (R01325, EC 4.2.1.3). Catalysed by aconitate hydratase A / 2-methylisocitrate dehydratase: GBA65_06200.
(12) Citrate => (3S)-Citryl-CoA. Reaction R01322. No gene is listed for this step.
(13) (3S)-Citryl-CoA => Oxaloacetate + Acetyl-CoA. Reaction R00354. No gene is listed for this step.

## Further reactions
* Acetyl-CoA => Malonyl-CoA. ATP + Acetyl-CoA + HCO3- <=> ADP + Orthophosphate + Malonyl-CoA (R00742, EC 6.4.1.2). Catalysed by acetyl-CoA carboxylase carboxyl transferase subunit alpha: GBA65_06105; acetyl-CoA carboxylase carboxyl transferase subunit beta: accD (GBA65_06100); acetyl-CoA carboxylase biotin carboxyl carrier protein: accB (GBA65_00235).
* Propenoyl-CoA => Propanoyl-CoA. Propanoyl-CoA + NADP+ <=> Propenoyl-CoA + NADPH + H+ (R00919, EC 1.3.1.84). Catalysed by acryloyl-coenzyme A reductase: GBA65_02000.
* (S)-Methylmalonyl-CoA => (R)-Methylmalonyl-CoA. (R)-Methylmalonyl-CoA <=> (S)-Methylmalonyl-CoA (R02765, EC 5.1.99.1). Catalysed by methylmalonyl-CoA/ethylmalonyl-CoA epimerase: mce (GBA65_11615).
* (R)-Methylmalonyl-CoA <=> Succinyl-CoA (R00833, EC 5.4.99.2). Catalysed by methylmalonyl-CoA mutase, N-terminal domain: GBA65_11610, GBA65_16505; methylmalonyl-CoA mutase, C-terminal domain: GBA65_16500.
* Acetoacetyl-CoA => Acetyl-CoA. 2 Acetyl-CoA <=> CoA + Acetoacetyl-CoA (R00238, EC 2.3.1.9). Catalysed by acetyl-CoA C-acetyltransferase: GBA65_02050, GBA65_16390, GBA65_16670.
* 10-Formyltetrahydrofolate => 5,10-Methenyltetrahydrofolate. 5,10-Methenyltetrahydrofolate + H2O <=> 10-Formyltetrahydrofolate + H+ (R01655, EC 3.5.4.9). Catalysed by methylenetetrahydrofolate dehydrogenase (NADP+) / methenyltetrahydrofolate cyclohydrolase: folD (GBA65_14140); methenyltetrahydrofolate cyclohydrolase: GBA65_09865.
* 5,10-Methenyltetrahydrofolate => 5,10-Methylenetetrahydrofolate. 5,10-Methylenetetrahydrofolate + NADP+ <=> 5,10-Methenyltetrahydrofolate + NADPH (R01220, EC 1.5.1.5). Catalysed by methylenetetrahydrofolate dehydrogenase (NADP+) / methenyltetrahydrofolate cyclohydrolase: folD.
* 5,10-Methylenetetrahydrofolate => 5-Methyltetrahydrofolate. 5-Methyltetrahydrofolate + NAD+ <=> 5,10-Methylenetetrahydrofolate + NADH + H+ (R07168, EC 1.5.1.54). Catalysed by methylenetetrahydrofolate reductase (NADH): GBA65_09875.
* Acetate => Acetyl-CoA. ATP + Acetate + CoA <=> AMP + Diphosphate + Acetyl-CoA (R00235, EC 6.2.1.1). Catalysed by acetyl-CoA synthetase: acs (GBA65_13945), GBA65_16395.
